One subsystem of EMBL GEMs Kamptonema formosum PCC 6407, a genome-scale metabolic model of Kamptonema formosum PCC 6407: 3 reactions and 2 genes.
The model file names no subsystems; reactions are grouped by the subsystem or pathway that their identifiers have in BiGG, VMH, KEGG or MetaCyc, so a group may be only a fragment of its pathway.

reaction | equation | compartment | EC | gene rule | PMID
DCMP deaminase | DCMP + H+ + H2O <=> DUMP + Ammonium | cytosol | 3.5.4.12 | WP_007356710.1 | -
Pyruvate kinase(5) | H+ + IDP + Phosphoenolpyruvate => ITP + Pyruvate | cytosol | 2.7.1.40 | WP_007353722.1 | -
Uridine kinase (ITP:Uridine) | ITP + Uridine => H+ + IDP + UMP | cytosol | 2.7.1.48 | - | -

Subsystem: Pyrimidine metabolism